L-lysine biosynthesis via DAP pathway in Nocardia donostiensis

Class: Amino-acid biosynthesis. Proteins placed by automatic annotation (unreviewed entries).

Sub-pathway: (S)-tetrahydrodipicolinate from L-aspartate
Step 1 of 4: aspartate kinase (EC 2.7.2.4). Genes: B0T46_17980 (A0A1V2TD67)
  L-aspartate + ATP = 4-phospho-L-aspartate + ADP [RHEA:23776]
Step 2 of 4: aspartate-semialdehyde dehydrogenase (EC 1.2.1.11). Genes: asd (B0T46_17975, A0A1W0BNJ5)
  L-aspartate 4-semialdehyde + phosphate + NADP(+) = 4-phospho-L-aspartate + NADPH + H(+) [RHEA:24284]
Step 3 of 4: 4-hydroxy-tetrahydrodipicolinate synthase (EC 4.3.3.7). Genes: dapA (B0T46_16295, A0A1W0BJ61)
  L-aspartate 4-semialdehyde + pyruvate = (2S,4S)-4-hydroxy-2,3,4,5-tetrahydrodipicolinate + H2O + H(+) [RHEA:34171]
Step 4 of 4: 4-hydroxy-tetrahydrodipicolinate reductase (EC 1.17.1.8). Genes: dapB (B0T46_16335, A0A1V2TE94)
  (S)-2,3,4,5-tetrahydrodipicolinate + NAD(+) + H2O = (2S,4S)-4-hydroxy-2,3,4,5-tetrahydrodipicolinate + NADH + H(+) [RHEA:35323]
  (S)-2,3,4,5-tetrahydrodipicolinate + NADP(+) + H2O = (2S,4S)-4-hydroxy-2,3,4,5-tetrahydrodipicolinate + NADPH + H(+) [RHEA:35331]

Sub-pathway: LL-2,6-diaminopimelate from (S)-tetrahydrodipicolinate (succinylase route)
Step 1 of 3: 2,3,4,5-tetrahydropyridine-2,6-dicarboxylate N-succinyltransferase (EC 2.3.1.117). Genes: dapD (B0T46_01890, A0A1V2TMG5)
  (S)-2,3,4,5-tetrahydrodipicolinate + succinyl-CoA + H2O = (S)-2-succinylamino-6-oxoheptanedioate + CoA [RHEA:17325]

Sub-pathway: DL-2,6-diaminopimelate from LL-2,6-diaminopimelate
Step 1 of 1: diaminopimelate epimerase (EC 5.1.1.7). Genes: dapF (B0T46_16130, A0A1W0AU80)
  (2S,6S)-2,6-diaminopimelate = meso-2,6-diaminopimelate [RHEA:15393]

Sub-pathway: L-lysine from DL-2,6-diaminopimelate
Step 1 of 1: diaminopimelate decarboxylase (EC 4.1.1.20). Genes: lysA (B0T46_19845, A0A1W0B666)
  meso-2,6-diaminopimelate + H(+) = L-lysine + CO2 [RHEA:15101]
